# Atrazine degradation - Arthrobacter polaris
KEGG pathway apoa00791
Organism: Arthrobacter polaris (Prokaryotes > Bacteria > Actinomycetota > Arthrobacter)
Projected from a reference pathway through KEGG orthologs, so not all of it need apply to this organism.
Only part of this genome's gene assignments is listed here.
Class: Metabolism > Xenobiotics biodegradation and metabolism

Reactions
Urea => CO2. Urea + H2O <=> CO2 + 2 Ammonia (R00131, EC 3.5.1.5). Catalysed by urease subunit alpha: ureC (J0916_08080); urease subunit beta: J0916_08085; urease subunit gamma: J0916_08090.
Urea => HCO3-. Urea + 2 H2O <=> HCO3- + 2 Ammonia (R13420, EC 3.5.1.5). Catalysed by urease subunit alpha: ureC; urease subunit beta: J0916_08085; urease subunit gamma: J0916_08090.
